Organism: Jannaschia helgolandensis. Proteins placed by automatic annotation (unreviewed entries).

Member: L-erythrulose-1-phosphate isomerase (EC 5.3.1.33). Genes: tpiA (SAMN04488526_2030, A0A1H7MRH5)
  L-erythrulose 1-phosphate = D-erythrulose 4-phosphate [RHEA:49588]

Pathway: erythritol degradation (carbohydrate metabolism) in Jannaschia helgolandensis.
